Terpenoid backbone biosynthesis in Schizosaccharomyces pombe
Subsystem of ecModel (Yeast-Species-GEMs, ec_Schizosaccharomyces_pombe_GEM), a genome-scale metabolic model of Schizosaccharomyces pombe. It holds 43 reactions and 13 genes.

1. trans-pentaprenyltranstransferase (No1)
   isopentenyl diphosphate [mitochondrion] + pentaprenyl diphosphate [mitochondrion] + 0.0019425 prot_O43091 [cytoplasm] => diphosphate [mitochondrion] + hexaprenyl diphosphate [mitochondrion]
   Genes: COQ1

2. acetyl-CoA C-acetyltransferase (No1)
   2 acetyl-CoA + 3.0864e-07 prot_Q9UQW6 => acetoacetyl-CoA + coenzyme A  (cytoplasm)
   Genes: ERG10

3. hydroxymethylglutaryl CoA synthase (No1)
   acetoacetyl-CoA + acetyl-CoA + H2O + 0.00066934 prot_P54874 => 3-hydroxy-3-methylglutaryl-CoA + coenzyme A + H+  (cytoplasm)
   Genes: ERG13

4. hydroxymethylglutaryl CoA reductase (arm)
   3-hydroxy-3-methylglutaryl-CoA + 2 H+ + 2 NADPH => pmet_r_0558  (cytoplasm)
   Genes: HMG2 or HMG1

5. hydroxymethylglutaryl CoA reductase (No1)
   pmet_r_0558 + 0.012077 prot_P12684 => (R)-mevalonate + coenzyme A + 2 NADP(+)  (cytoplasm)
   Genes: HMG2

6. mevalonate kinase (atp) (No1)
   (R)-mevalonate + ATP + 1.2684e-05 prot_Q09780 => (R)-5-phosphomevalonic acid + ADP + H+  (cytoplasm)
   Genes: ERG12

7. phosphomevalonate kinase (No1)
   (R)-5-phosphomevalonic acid + ATP + 8.1699e-05 prot_Q9UT88 => (R)-5-diphosphomevalonic acid + ADP  (cytoplasm)
   Genes: ERG8

8. mevalonate pyrophoshate decarboxylase (No1)
   (R)-5-diphosphomevalonic acid + ATP + 5.6689e-05 prot_O13963 => ADP + carbon dioxide + isopentenyl diphosphate + phosphate  (cytoplasm)
   Genes: MVD1

9. dimethylallyltranstransferase (No1)
   isopentenyl diphosphate + prenyl diphosphate(3-) + 0.00025253 prot_O14230 => diphosphate + geranyl diphosphate  (cytoplasm)
   Genes: ERG20

10. geranyltranstransferase (No1)
   geranyl diphosphate + isopentenyl diphosphate + 0.00025253 prot_O14230 => farnesyl diphosphate + diphosphate  (cytoplasm)
   Genes: ERG20

11. isopentenyl-diphosphate D-isomerase (No1)
   isopentenyl diphosphate + 9.2902e-09 prot_Q10132 => prenyl diphosphate(3-)  (cytoplasm)
   Genes: IDI1

12. isopentenyl-diphosphate D-isomerase (reversible) (No1)
   prenyl diphosphate(3-) + 9.2902e-09 prot_Q10132 => isopentenyl diphosphate  (cytoplasm)
   Genes: IDI1

13. mevalonate kinase (ctp) (No1)
   (R)-mevalonate + CTP + 1.2684e-05 prot_Q09780 => (R)-5-phosphomevalonic acid + CDP + H+  (cytoplasm)
   Genes: ERG12

14. mevalonate kinase (gtp) (No1)
   (R)-mevalonate + GTP + 1.2684e-05 prot_Q09780 => (R)-5-phosphomevalonic acid + GDP + H+  (cytoplasm)
   Genes: ERG12

15. mevalonate kinase (UTP) (No1)
   (R)-mevalonate + UTP + 1.2684e-05 prot_Q09780 => (R)-5-phosphomevalonic acid + H+ + UDP  (cytoplasm)
   Genes: ERG12

16. hydroxymethylglutaryl CoA reductase (No2)
   pmet_r_0558 + 0.012077 prot_Q10283 => (R)-mevalonate + coenzyme A + 2 NADP(+)  (cytoplasm)
   Genes: HMG1

17. acetyl-CoA C-acetyltransferase (reversible) (No1)
   acetoacetyl-CoA + coenzyme A + 5.5556e-11 prot_Q9UQW6 => 2 acetyl-CoA  (cytoplasm)
   Genes: ERG10

18. acetyl-CoA C-acetyltransferase (No1)
   2 acetyl-CoA [mitochondrion] + 3.0864e-07 prot_Q9UQW6 [cytoplasm] => acetoacetyl-CoA [mitochondrion] + coenzyme A [mitochondrion]
   Genes: ERG10

19. hydroxymethylglutaryl CoA synthase (No1)
   acetoacetyl-CoA [mitochondrion] + acetyl-CoA [mitochondrion] + H2O [mitochondrion] + 0.00066934 prot_P54874 [cytoplasm] => 3-hydroxy-3-methylglutaryl-CoA [mitochondrion] + coenzyme A [mitochondrion] + H+ [mitochondrion]
   Genes: ERG13

20. acetyl-CoA C-acetyltransferase (reversible) (No1)
   acetoacetyl-CoA [mitochondrion] + coenzyme A [mitochondrion] + 5.5556e-11 prot_Q9UQW6 [cytoplasm] => 2 acetyl-CoA [mitochondrion]
   Genes: ERG10

21. CAAX farnesyltransferase (No1)
   4-hydroxybenzoate + nonaprenyl diphosphate + 0.0023148 prot_O13782 + 0.0023148 prot_O60052 => diphosphate + 2 H+ + nonaprenyl 4-hydroxybenzoate  (cytoplasm)
   Genes: RAM1 and RAM2

22. CAAX farnesyltransferase (reversible) (No1)
   diphosphate + 2 H+ + nonaprenyl 4-hydroxybenzoate + 0.0023148 prot_O13782 + 0.0023148 prot_O60052 => 4-hydroxybenzoate + nonaprenyl diphosphate  (cytoplasm)
   Genes: RAM1 and RAM2

23. cis-prenyltransferase step 01 (No1)
   farnesyl diphosphate [lipid particle] + isopentenyl diphosphate [lipid particle] + 8.4175e-05 prot_O14171 [cytoplasm] => diphosphate [lipid particle] + geranylgeranyl diphosphate [lipid particle]
   Genes: RER2

24. cis-prenyltransferase step 02 (No1)
   geranylgeranyl diphosphate [lipid particle] + isopentenyl diphosphate [lipid particle] + 0.00081699 prot_O14171 [cytoplasm] => diphosphate [lipid particle] + pentaprenyl diphosphate [lipid particle]
   Genes: RER2

25. cis-prenyltransferase step 03 (No1)
   isopentenyl diphosphate [lipid particle] + pentaprenyl diphosphate [lipid particle] + 0.0075075 prot_O14171 [cytoplasm] => diphosphate [lipid particle] + hexaprenyl diphosphate [lipid particle]
   Genes: RER2

26. cis-prenyltransferase step 04 (No1)
   hexaprenyl diphosphate [lipid particle] + isopentenyl diphosphate [lipid particle] + 0.0075075 prot_O14171 [cytoplasm] => diphosphate [lipid particle] + heptaprenyl diphosphate [lipid particle]
   Genes: RER2

27. cis-prenyltransferase step 05 (No1)
   heptaprenyl diphosphate [lipid particle] + isopentenyl diphosphate [lipid particle] + 0.0075075 prot_O14171 [cytoplasm] => diphosphate [lipid particle] + octaprenyl diphosphate [lipid particle]
   Genes: RER2

28. cis-prenyltransferase step 06 (No1)
   isopentenyl diphosphate [lipid particle] + octaprenyl diphosphate [lipid particle] + 0.0075075 prot_O14171 [cytoplasm] => diphosphate [lipid particle] + nonaprenyl diphosphate [lipid particle]
   Genes: RER2

29. cis-prenyltransferase step 07 (No1)
   isopentenyl diphosphate [lipid particle] + nonaprenyl diphosphate [lipid particle] + 0.0075075 prot_O14171 [cytoplasm] => decaprenyl diphosphate [lipid particle] + diphosphate [lipid particle]
   Genes: RER2

30. cis-prenyltransferase step 08 (No1)
   decaprenyl diphosphate [lipid particle] + isopentenyl diphosphate [lipid particle] + 0.0075075 prot_O14171 [cytoplasm] => diphosphate [lipid particle] + undecaprenyl diphosphate [lipid particle]
   Genes: RER2

31. cis-prenyltransferase step 09 (No1)
   isopentenyl diphosphate [lipid particle] + undecaprenyl diphosphate [lipid particle] + 0.0075075 prot_O14171 [cytoplasm] => diphosphate [lipid particle] + dodecaprenyl diphosphate [lipid particle]
   Genes: RER2

32. cis-prenyltransferase step 10 (No1)
   dodecaprenyl diphosphate [lipid particle] + isopentenyl diphosphate [lipid particle] + 0.0075075 prot_O14171 [cytoplasm] => diphosphate [lipid particle] + tridecaprenyl diphosphate [lipid particle]
   Genes: RER2

33. cis-prenyltransferase step 11 (No1)
   isopentenyl diphosphate [lipid particle] + tridecaprenyl diphosphate [lipid particle] + 0.0075075 prot_O14171 [cytoplasm] => diphosphate [lipid particle] + tetradecaprenyl diphosphate [lipid particle]
   Genes: RER2

34. cis-prenyltransferase step 12 (No1)
   isopentenyl diphosphate [lipid particle] + tetradecaprenyl diphosphate [lipid particle] + 0.0075075 prot_O14171 [cytoplasm] => diphosphate [lipid particle] + pentadecaprenyl diphosphate [lipid particle]
   Genes: RER2

35. cis-prenyltransferase step 13 (No1)
   isopentenyl diphosphate [lipid particle] + pentadecaprenyl diphosphate [lipid particle] + 0.0075075 prot_O14171 [cytoplasm] => diphosphate [lipid particle] + hexadecaprenyl diphosphate [lipid particle]
   Genes: RER2

36. cis-prenyltransferase step 14 (No1)
   hexadecaprenyl diphosphate [lipid particle] + isopentenyl diphosphate [lipid particle] + 0.0075075 prot_O14171 [cytoplasm] => diphosphate [lipid particle] + heptadecaprenyl diphosphate [lipid particle]
   Genes: RER2

37. cis-prenyltransferase step 15 (No1)
   heptadecaprenyl diphosphate [lipid particle] + isopentenyl diphosphate [lipid particle] + 0.0075075 prot_O14171 [cytoplasm] => diphosphate [lipid particle] + octadecaprenyl diphosphate [lipid particle]
   Genes: RER2

38. cis-prenyltransferase step 16 (No1)
   isopentenyl diphosphate [lipid particle] + octadecaprenyl diphosphate [lipid particle] + 0.0075075 prot_O14171 [cytoplasm] => diphosphate [lipid particle] + nonadecaprenyl diphosphate [lipid particle]
   Genes: RER2

39. cis-prenyltransferase step 17 (No1)
   isopentenyl diphosphate [lipid particle] + nonadecaprenyl diphosphate [lipid particle] + 0.0075075 prot_O14171 [cytoplasm] => diphosphate [lipid particle] + icosaprenyl diphosphate [lipid particle]
   Genes: RER2

40. cis-prenyltransferase step 18 (No1)
   icosaprenyl diphosphate [lipid particle] + isopentenyl diphosphate [lipid particle] + 0.0075075 prot_O14171 [cytoplasm] => diphosphate [lipid particle] + henicosaprenyl diphosphate [lipid particle]
   Genes: RER2

41. cis-prenyltransferase step 19 (No1)
   henicosaprenyl diphosphate [lipid particle] + isopentenyl diphosphate [lipid particle] + 0.0075075 prot_O14171 [cytoplasm] => diphosphate [lipid particle] + docosaprenyl diphosphate [lipid particle]
   Genes: RER2

42. cis-prenyltransferase step 15 (reversible) (No1)
   diphosphate [lipid particle] + octadecaprenyl diphosphate [lipid particle] + 4.5863e-06 prot_O14171 [cytoplasm] => heptadecaprenyl diphosphate [lipid particle] + isopentenyl diphosphate [lipid particle]
   Genes: RER2

43. cis-prenyltransferase step 14 (reversible) (No1)
   diphosphate [lipid particle] + heptadecaprenyl diphosphate [lipid particle] + 4.5863e-06 prot_O14171 [cytoplasm] => hexadecaprenyl diphosphate [lipid particle] + isopentenyl diphosphate [lipid particle]
   Genes: RER2